Menaquinone biosynthesis in Novosphingobium pentaromativorans US6-1

Class: Quinol/quinone metabolism. Proteins placed by automatic annotation (unreviewed entries).

Sub-pathway: menaquinol from 1,4-dihydroxy-2-naphthoate
Step 2 of 2: demethylmenaquinone methyltransferase (EC 2.1.1.163); 2-methoxy-6-polyprenyl-1,4-benzoquinol methylase (EC 2.1.1.201). Genes: ubiE (NSU_1328, G6EAD0)
  a 2-demethylmenaquinol + S-adenosyl-L-methionine = a menaquinol + S-adenosyl-L-homocysteine + H(+) [RHEA:42640]
  a 2-methoxy-6-(all-trans-polyprenyl)benzene-1,4-diol + S-adenosyl-L-methionine = a 5-methoxy-2-methyl-3-(all-trans-polyprenyl)benzene-1,4-diol + S-adenosyl-L-homocysteine + H(+) [RHEA:28286]
